Coenzyme metabolism > prenylquinone biosynthesis > plastoquinone biosynthesis > accessory protein activities > regulatory protein (PGR6) of plastoquinone homeostasis
Oryza sativa Japonica Group, MapMan bin assignment (MapMan store resource 541)

Identifier: 7.8.4.3.1
Parent bin: Coenzyme metabolism > prenylquinone biosynthesis > plastoquinone biosynthesis > accessory protein activities

Genes assigned to this bin (1):
- LOC4350081 (protein ACTIVITY OF BC1 COMPLEX KINASE 1, chloroplastic)
